RNA processing > RNA modification > tRNA methylation > TRM11-TRM112 tRNA guanosine-methyltransferase complex > component TRM11
Oryza sativa Kitaake, MapMan bin assignment (PLAZA 5.0)

Identifier: 16.5.7.5.1
Parent bin: RNA processing > RNA modification > tRNA methylation > TRM11-TRM112 tRNA guanosine-methyltransferase complex

Genes assigned to this bin (1):
- OsKitaake02g207200
